Lipid metabolism > fatty acid metabolism > acetyl-CoA carboxylation > polymeric acetyl-CoA carboxylase complex > regulatory protein (CTI)
Manihot esculenta, MapMan bin assignment (MapMan store resource 540)

Identifier: 5.1.3.2.4
Parent bin: Lipid metabolism > fatty acid metabolism > acetyl-CoA carboxylation > polymeric acetyl-CoA carboxylase complex

Genes assigned to this bin (4):
- LOC110607110 (uncharacterized LOC110607110)
- LOC110615649 (uncharacterized LOC110615649)
- LOC110622637 (uncharacterized LOC110622637)
- manes.08g161300
